A KEGG organism pathway
Organism: Candidatus Desulfobacillus denitrificans (Prokaryotes > Bacteria > Betaproteobacteria > Desulfobacillus)
Derived from the reference map by orthology, which does not show that the pathway is active here.

Genes:
* DSYM_26380: preprotein translocase subunit SecY [K03076]
* DSYM_26710: preprotein translocase subunit SecE [K03073]
* DSYM_20550: preprotein translocase subunit SecG [K03075]
* DSYM_08900: protein translocase subunit SecD [K03072]
* DSYM_08890: protein translocase subunit SecF [K03074]
* DSYM_08910: preprotein translocase subunit YajC [K03210]
* DSYM_31020: membrane protein insertase YidC [K03217]
* DSYM_06670: preprotein translocase subunit SecA [K03070; EC 7.4.2.8]
* DSYM_04690: protein-export chaperone SecB [K03071]
* DSYM_05110: signal recognition particle protein [K03106; EC 3.6.5.4]
* DSYM_03010: signal recognition particle-docking protein FtsY [K03110]
* DSYM_23920: Sec-independent protein translocase TatA [K03116]
* DSYM_23910: twin arginine-targeting protein translocase TatB [K03117]
* DSYM_23900: twin-arginine translocase subunit TatC [K03118]
* DSYM_15900: signal peptidase I [K03100; EC 3.4.21.89]
* DSYM_22630: signal peptidase II [K03101; EC 3.4.23.36]

This pathway is Protein export - Candidatus Desulfobacillus denitrificans.
KEGG pathway ddz03060
Class: Genetic Information Processing > Folding, sorting and degradation

The protein export is the active transport of proteins from the cytoplasm to the exterior of the cell, or to the periplasmic compartment in Gram-negative bacteria. The sec dependent pathway is the general protein export system that transports newly synthesized proteins into or across the cell membrane. The translocation channel is formed from a conserved trimeric membrane protein complex, called the Sec61/SecY complex. The twin-arginine translocation (Tat) pathway is another protein transport system that transports folded proteins in bacteria, archaea, and chloroplasts. Many Tat systems comprise three functionally different membrane proteins, TatA, TatB, and TatC, but TatA and TatE seem to have overlapping functions, with TatA having by far the more important role.
